Pathway: Carbon fixation in photosynthetic organisms - Akkermansia glycaniphila
KEGG pathway agl00710
Organism: Akkermansia glycaniphila (Prokaryotes > Bacteria > Verrucomicrobiota > Akkermansia)
Genes are placed on KEGG's reference pathway by orthology. The organism may not use every step.
Class: Metabolism > Energy metabolism

CAM (Crassulacean acid metabolism), light (module M00169, complete in this genome)
Step 1: (S)-Malate <=> Pyruvate + CO2. (S)-Malate + NADP+ <=> Pyruvate + CO2 + NADPH + H+ (R00216, EC 1.1.1.40). Catalysed by malate dehydrogenase (oxaloacetate-decarboxylating)(NADP+): PYTT_1498.
Step 2: Pyruvate => Phosphoenolpyruvate. ATP + Pyruvate + Orthophosphate <=> AMP + Phosphoenolpyruvate + Diphosphate (R00206, EC 2.7.9.1). Catalysed by pyruvate, orthophosphate dikinase: PYTT_1965.

Reductive pentose phosphate cycle (Calvin cycle) (module M00165, partly present)
Step 1: CO2 + D-Ribulose 1,5-bisphosphate => 3-Phospho-D-glycerate. Reaction R00024. No gene is listed for this step.
Step 2: 3-Phospho-D-glycerate => 3-Phospho-D-glyceroyl phosphate. ATP + 3-Phospho-D-glycerate <=> ADP + 3-Phospho-D-glyceroyl phosphate (R01512, EC 2.7.2.3). Catalysed by phosphoglycerate kinase: PYTT_0258.
Step 3: 3-Phospho-D-glyceroyl phosphate => D-Glyceraldehyde 3-phosphate. D-Glyceraldehyde 3-phosphate + Orthophosphate + NAD+ <=> 3-Phospho-D-glyceroyl phosphate + NADH + H+ (R01061, EC 1.2.1.12). Catalysed by glyceraldehyde 3-phosphate dehydrogenase (phosphorylating): PYTT_0257.
Step 4: D-Glyceraldehyde 3-phosphate <=> Glycerone phosphate (R01015, EC 5.3.1.1). Catalysed by triosephosphate isomerase (TIM): PYTT_0358.
Step 5: D-Glyceraldehyde 3-phosphate + Glycerone phosphate => D-Fructose 1,6-bisphosphate. D-Fructose 1,6-bisphosphate <=> Glycerone phosphate + D-Glyceraldehyde 3-phosphate (R01068, EC 4.1.2.13). Catalysed by fructose-bisphosphate aldolase, class II: PYTT_1820.
Step 6: D-Fructose 1,6-bisphosphate => D-Fructose 6-phosphate. Reaction R00762. No gene is listed for this step.
Step 7: D-Fructose 6-phosphate + D-Glyceraldehyde 3-phosphate <=> D-Erythrose 4-phosphate + D-Xylulose 5-phosphate (R01067, EC 2.2.1.1). Catalysed by transketolase: PYTT_1310.
Step 8: D-Erythrose 4-phosphate + Glycerone phosphate => Sedoheptulose 1,7-bisphosphate. Sedoheptulose 1,7-bisphosphate <=> Glycerone phosphate + D-Erythrose 4-phosphate (R01829, EC 4.1.2.13). Catalysed by fructose-bisphosphate aldolase, class II: PYTT_1820.
Step 9: From the product of step 7: D-Erythrose 4-phosphate + D-Fructose 6-phosphate => Sedoheptulose 7-phosphate + D-Glyceraldehyde 3-phosphate. Sedoheptulose 7-phosphate + D-Glyceraldehyde 3-phosphate <=> D-Erythrose 4-phosphate + D-Fructose 6-phosphate (R08575, EC 2.2.1.2). Catalysed by transaldolase: PYTT_1665.
Step 10: From the product of step 8: Sedoheptulose 1,7-bisphosphate => Sedoheptulose 7-phosphate. Reaction R01845. No gene is listed for this step.
Step 11: Sedoheptulose 7-phosphate + D-Glyceraldehyde 3-phosphate <=> D-Ribose 5-phosphate + D-Xylulose 5-phosphate (R01641, EC 2.2.1.1). Catalysed by transketolase: PYTT_1310.
Step 12: D-Ribose 5-phosphate => D-Ribulose 5-phosphate. Reaction R01056. No gene is listed for this step.
Step 13: From the product of step 11: D-Xylulose 5-phosphate => D-Ribulose 5-phosphate. D-Ribulose 5-phosphate <=> D-Xylulose 5-phosphate (R01529, EC 5.1.3.1). Catalysed by ribulose-phosphate 3-epimerase: PYTT_0717.
Step 14: D-Ribulose 5-phosphate => D-Ribulose 1,5-bisphosphate. Reaction R01523. No gene is listed for this step.

Further reactions
- Oxaloacetate => (S)-Malate. (S)-Malate + NAD+ <=> Oxaloacetate + NADH + H+ (R00342, EC 1.1.1.37). Catalysed by malate dehydrogenase: PYTT_0984.

Modules complete in this genome
- CAM (Crassulacean acid metabolism), light (M00169)
